Nucleotides in Acinetobacter celticus ANC 4603
Subsystem of EMBL GEMs Acinetobacter celticus ANC 4603, a genome-scale metabolic model of Acinetobacter celticus ANC 4603. It holds 3 reactions and 3 genes.
The model file names no subsystems; reactions are grouped by the subsystem or pathway that their identifiers have in BiGG, VMH, KEGG or MetaCyc, so a group may be only a fragment of its pathway.

reaction | equation | compartment | EC | gene rule | PMID
CPK1: Adenylate kinase | CMP + CTP <-> 2 CDP | cytosol | - | WP_068888640.1 | -
CYTK2_1: Adenylate kinase | CTP + DCMP <-> CDP + DCDP | cytosol | - | WP_068888640.1 | -
SADT: Sulfate adenylyltransferase | ATP + H+ + Sulfate -> Adenosine 5'-phosphosulfate + Diphosphate | cytosol | 2.7.7.4 | WP_068888680.1 and WP_068888682.1 | -

Genes: WP_068888640.1, WP_068888680.1, WP_068888682.1